A KEGG organism pathway
Organism: Amycolatopsis thermalba (Prokaryotes > Bacteria > Actinomycetota > Amycolatopsis)
The steps and any description are KEGG's general ones. This genome's genes are matched to them by orthology.
Only part of this genome's gene assignments is listed here.

Reactions
  Cholesterol => Cholest-4-en-3-one. Cholesterol + Oxygen <=> Cholest-4-en-3-one + Hydrogen peroxide (R01459, EC 1.1.3.6). Catalysed by cholesterol oxidase: L1857_06265, L1857_19575.
  Androstenedione => Androsta-1,4-diene-3,17-dione. Androstenedione + Acceptor <=> Androsta-1,4-diene-3,17-dione + Reduced acceptor (R09884, EC 1.3.99.4). Catalysed by 3-oxosteroid 1-dehydrogenase: L1857_26975.
  3-[(3aS,4S,7aS)-7a-Methyl-1,5-dioxo-octahydro-1H-inden-4-yl]propanoate => 3-[(3aS,4S,7aS)-7a-Methyl-1,5-dioxo-octahydro-1H-inden-4-yl]propanoyl-CoA. ATP + 3-[(3aS,4S,7aS)-7a-Methyl-1,5-dioxo-octahydro-1H-inden-4-yl]propanoate + CoA <=> AMP + Diphosphate + 3-[(3aS,4S,7aS)-7a-Methyl-1,5-dioxo-octahydro-1H-inden-4-yl]propanoyl-CoA (R10769, EC 6.2.1.41). Catalysed by HIP---CoA ligase: L1857_25360.
  3-[(3aS,4S,5R,7aS)-5-Hydroxy-7a-methyl-1-oxooctahydro-1H-inden-4-yl]-3-oxopropanoyl-CoA => Acetyl-CoA + (3aS,4S,5R,7aS)-5-Hydroxy-7a-methyl-1-oxooctahydro-1H-indene-4-carboxyl-CoA. 3-[(3aS,4S,5R,7aS)-5-Hydroxy-7a-methyl-1-oxooctahydro-1H-inden-4-yl]-3-oxopropanoyl-CoA + CoA <=> (3aS,4S,5R,7aS)-5-Hydroxy-7a-methyl-1-oxooctahydro-1H-indene-4-carboxyl-CoA + Acetyl-CoA (R13479, EC 2.3.1.16). Catalysed by acetyl-CoA acyltransferase: L1857_22650, L1857_24980.
  9-Carboxy-6-methyl-3,7-dioxononanoyl-CoA => Acetyl-CoA + 7-Carboxy-4-methyl-5-oxoheptanoyl-CoA. 9-Carboxy-6-methyl-3,7-dioxononanoyl-CoA + CoA <=> 7-Carboxy-4-methyl-5-oxoheptanoyl-CoA + Acetyl-CoA (R13483, EC 2.3.1.16). Catalysed by acetyl-CoA acyltransferase: L1857_22650, L1857_24980.
  3,24-Dioxocholest-4-en-26-oyl-CoA => Propanoyl-CoA + 3-Oxochol-4-en-24-oyl-CoA. 3,24-Dioxocholest-4-en-26-oyl-CoA + CoA <=> 3-Oxochol-4-en-24-oyl-CoA + Propanoyl-CoA (R13467, EC 2.3.1.16). Catalysed by acetyl-CoA acyltransferase: L1857_22650, L1857_24980.
  3,22-Dioxochol-4-en-24-oyl-CoA => Acetyl-CoA + 3-Oxopregnene-20-carboxyl-CoA. 3,22-Dioxochol-4-en-24-oyl-CoA + CoA <=> 3-Oxopregnene-20-carboxyl-CoA + Acetyl-CoA (R13471, EC 2.3.1.16). Catalysed by acetyl-CoA acyltransferase: L1857_22650, L1857_24980.

The pathway described above: Steroid degradation - Amycolatopsis thermalba
KEGG pathway athm00984
Class: Metabolism > Xenobiotics biodegradation and metabolism
